2572089.3 (emmamglass/PATHGENN): Purine metabolism
Organism: TM7 phylum sp. oral taxon 952
48 reactions and 34 genes.
The model file names no subsystems; reactions are grouped by the subsystem or pathway that their identifiers have in BiGG, VMH, KEGG or MetaCyc, so a group may be only a fragment of its pathway.
Gene identifiers with a prefix, such as sox:TM7x_02460, appear to be sequence matches in KEGG and can belong to other species.

- H2O + Guanosine 3',5'-bis(diphosphate) => PPi + GDP in the cytosol. Guanosine-3',5'-bis(diphosphate) 3'-pyrophosphohydrolase (EC 3.1.7.2), encoded by sox:TM7x_02460 or hiq:CGSHiGG_02450.
- ATP + GTP <=> AMP + 2 H+ + Guanosine 5'-triphosphate,3'-diphosphate in the cytosol. Gtp Diphosphokinase (EC 2.7.6.5), encoded by sox:TM7x_02460 or hiq:CGSHiGG_02450.
- ATP => cAMP + PPi + H+ in the cytosol. Adenylate Cyclase, Nucleus (EC 4.6.1.1), encoded by len:LEP3755_10520 or rhl:LPU83_pLPU83d0820 or bof:FQV39_14950 or sox:TM7x_01885 or sox:TM7x_01795 or mic:Mic7113_5472 or lfs:HFV01_24045 or obg:Verru16b_02434 or ter:Tery_3412.
- GTP => cGMP + PPi + H+ in the cytosol. Guanylate Cyclase, Nucleus (EC 4.6.1.1, 4.6.1.2), encoded by len:LEP3755_10520 or rhl:LPU83_pLPU83d0820 or bof:FQV39_14950 or sox:TM7x_01885 or sox:TM7x_01795 or mic:Mic7113_5472 or lfs:HFV01_24045 or obg:Verru16b_02434 or ter:Tery_3412.
- APS + PPi => Sulfate + ATP in the cytosol. Sulfate Adenylyltransferase (EC 2.7.7.4), encoded by pmob:HG718_01310 or cfus:CYFUS_006199 or rpa:RPA0753 or aace:A0U92_07850 or rpe:RPE_1761.
- ATP + APS <=> 3-phosphoadenylylsulfate + ADP + H+ in the cytosol. Adenylylsulfate Kinase (EC 2.7.1.25), encoded by pmob:HG718_01310 or cfus:CYFUS_006199 or rpa:RPA0753 or aace:A0U92_07850 or rpe:RPE_1761.
- H2O + GTP => GMP + PPi + 2 H+ in the cytosol. GTP diphosphohydrolase (diphosphate-forming) (EC 3.6.1.19, 3.6.1.8), encoded by sox:TM7x_01890 or sox:TM7x_01790.
- H2O + GMP <=> Phosphate + Guanosine in the cytosol. 5'-AMP nucleotidase (EC 3.1.3.5), encoded by pri:PRIO_0585.
- ATP + H+ + GMP <=> ADP + GDP in the cytosol. Guanylate Kinase (EC 2.7.4.8), encoded by sox:TM7x_03245.
- 2',3'-Cyclic GMP + H2O <=> Gp + H+ in the cytosol. 2',3'-Cyclic GMP 3'-nucleotidohydrolase (EC 3.1.4.16), encoded by pri:PRIO_0585.
- H2O + Gp => Guanosine + Phosphate in the cytosol. 3'-nucleotidase (GMP) (EC 3.1.3.6), encoded by pri:PRIO_0585.
- 2',3'-Cyclic AMP + H2O <=> 3'-AMP + H+ in the cytosol. 2',3'-Cyclic AMP 3'-nucleotidohydrolase (EC 3.1.4.16), encoded by pri:PRIO_0585.
- H2O + 3'-AMP => Phosphate + Adenosine in the cytosol. 3'-Adenosine monophosphate phosphohydrolase (EC 3.1.3.6), encoded by pri:PRIO_0585.
- H2O + AMP => Adenosine + Phosphate in the cytosol. 5'-Nucleotidase (EC 3.1.3.5), encoded by pri:PRIO_0585.
- dAMP + H2O => Deoxyadenosine + Phosphate in the cytosol. 2'-Deoxyadenosine 5'-monophosphate phosphohydrolase (EC 3.1.3.5), encoded by pri:PRIO_0585.
- XppppX + H2O => H+ + XMP + XTP in the cytosol. P1,P4-Bis(5'-nucleosyl)-tetraphosphate nucleotidohydrolase (EC 3.6.1.17), encoded by ccai:NAS2_1117.
- IMP + H2O + NAD <=> XMP + NADH + H+ in the cytosol. IMP dehydrogenase (EC 1.1.1.205), encoded by pho:PH0307.
- H2O + XMP => Xanthosine + Phosphate in the cytosol. Xanthosine 5'-Phosphate Phosphohydrolase (EC 3.1.3.5), encoded by pri:PRIO_0585.
- XTP + H2O => PPi + 2 H+ + XMP in the cytosol. XTP pyrophosphohydrolase (EC 3.6.1.-, 3.6.1.19, 3.6.1.66), encoded by sox:TM7x_01890 or sox:TM7x_01790.
- GppppG + H2O => GTP + H+ + GMP in the cytosol. Bis(5'-Nucleosyl)-Tetraphosphatase (Asymmetrical) (EC 3.6.1.17), encoded by ccai:NAS2_1117.
- IDP + ATP <=> ADP + ITP in the cytosol. ATP:IDP phosphotransferase (EC 2.7.4.6), encoded by sox:TM7x_00485.
- ITP + H2O => PPi + 2 H+ + IMP in the cytosol. Inosine 5'-triphosphate pyrophosphohydrolase (EC 3.6.1.-, 3.6.1.19, 3.6.1.8), encoded by sox:TM7x_01890 or sox:TM7x_01790.
- H2O + IMP <=> Inosine + Phosphate in the cytosol. 5'-AMP nucleotidase (EC 3.1.3.5, 3.1.3.99), encoded by pri:PRIO_0585.
- =>. ATP:ADP phosphatransferase, encoded by sox:TM7x_00485. Closed in the default model.
- ATP + GDP <=> ADP + GTP in the cytosol. Gdp Phosphotransferase (EC 2.7.4.6), encoded by sox:TM7x_00485.
- dIDP + ATP <=> dITP + ADP in the cytosol. Atp:Didp Phosphotransferase (EC 2.7.4.6), encoded by sox:TM7x_00485.
- dITP + H2O => dIMP + PPi + 2 H+ in the cytosol. 2'-Deoxyinosine-5'-triphosphate pyrophosphohydrolase (EC 3.6.1.-, 3.6.1.19), encoded by sox:TM7x_01890 or sox:TM7x_01790.
- GDP + Phosphoenolpyruvate + H+ <=> Pyruvate + GTP in the cytosol. GTP:pyruvate 2-O-phosphotransferase (EC 2.7.1.40), encoded by sox:TM7x_02900.
- Phosphoenolpyruvate + H+ + dGDP <=> Pyruvate + dGTP in the cytosol. dATP:pyruvate O2-phosphotransferase (EC 2.7.1.40), encoded by sox:TM7x_02900.
- Phosphoenolpyruvate + H+ + dADP <=> Pyruvate + dATP in the cytosol. dATP:pyruvate 2-O-phosphotransferase (EC 2.7.1.40), encoded by sox:TM7x_02900.
- dADP + ATP <=> dATP + ADP in the cytosol. Dadp Phosphotransferase (EC 2.7.4.6), encoded by sox:TM7x_00485.
- dGTP + H2O => dGMP + PPi + 2 H+ in the cytosol. 2'-Deoxyguanosine 5'-triphosphate diphosphohydrolase (EC 3.6.1.-, 3.6.1.19), encoded by sox:TM7x_01890 or sox:TM7x_01790.
- H2O + dGMP => Deoxyguanosine + Phosphate in the cytosol. 2'-Deoxyguanosine 5'-monophosphate phosphohydrolase (EC 3.1.3.5), encoded by pri:PRIO_0585.
- ATP + H+ + dGMP <=> ADP + dGDP in the cytosol. Dgmp Phosphotransferase (EC 2.7.4.12, 2.7.4.8), encoded by sox:TM7x_03245.
- dGDP + ATP <=> ADP + dGTP in the cytosol. Dgdp Phosphotransferase (EC 2.7.4.6), encoded by sox:TM7x_00485.
- GDP + trdrd <=> H2O + dGDP + trdox in the cytosol. 2'-Deoxyguanosine 5'-diphosphate:oxidized-thioredoxin (EC 1.17.4.1), encoded by sfc:Spiaf_0746 or sox:TM7x_00230 or sox:TM7x_00225.
- ADP + trdrd <=> H2O + dADP + trdox in the cytosol. 2'-Deoxyadenosine 5'-diphosphate:oxidized-thioredoxin (EC 1.17.4.1), encoded by sfc:Spiaf_0746 or sox:TM7x_00230 or sox:TM7x_00225.
- ATP + H+ + dAMP <=> ADP + dADP in the cytosol. Atp:Damp Phosphotransferase (EC 2.7.4.11, 2.7.4.3), encoded by sox:TM7x_00765.
- H2O + ATP => ADP + Phosphate + H+ in the cytosol. 3.6.4.9-RXN (EC 3.6.1.15, 3.6.1.3, 3.6.1.5), encoded by sox:TM7x_01845 or rhq:IM25_18255 or saf:SULAZ_1426.
- ATP + AMP + H+ <=> 2 ADP in the cytosol. Adenylokinase (EC 2.7.4.3), encoded by sox:TM7x_00765.
- HYXN + PRPP => PPi + H+ + IMP in the cytosol. Hypoxanthine Phosphoribosyltransferase (EC 2.4.2.8), encoded by sox:TM7x_01025.
- Adenine + PRPP => PPi + AMP + H+ in the cytosol. ADENPRIBOSYLTRAN-RXN (EC 2.4.2.7, 2.4.2.8), encoded by sox:TM7x_01025.
- PRPP + Guanine => PPi + H+ + GMP in the cytosol. Diphosphate 5-Phospho-Alpha-D-Ribosyltransferase (EC 2.4.2.22, 2.4.2.7, 2.4.2.8), encoded by sox:TM7x_01025.
- XAN + PRPP => PPi + H+ + XMP in the cytosol. Xmp:Pyrophosphate Phosphoribosyltransferase (EC 2.4.2.22, 2.4.2.8), encoded by sox:TM7x_01025.
- ATP + APS => Sulfate + H+ + AppppA in the cytosol. APS:ATP adenylyltransferase (EC 2.7.7.53), encoded by phh:AFB00_01140.
- AppppA + H2O <=> ATP + AMP + H+ in the cytosol. P1,P4-Bis(5'-Adenosyl)-Tetraphosphate Adenylohydrolase (EC 3.6.1.17, 3.6.1.61), encoded by ccai:NAS2_1117.
- ATP + ADP => Phosphate + H+ + AppppA in the cytosol. ADP:ATP adenylyltransferase (EC 2.7.7.53), encoded by phh:AFB00_01140.
- ADP + 2 H+ + Carbamoylphosphate => ATP + CO2 + NH3 in the cytosol. ATP:carbamate phosphotransferase (EC 2.7.2.2), encoded by sox:TM7x_03425.

Genes: sox:TM7x_02460, hiq:CGSHiGG_02450, len:LEP3755_10520, rhl:LPU83_pLPU83d0820, bof:FQV39_14950, sox:TM7x_01885, sox:TM7x_01795, mic:Mic7113_5472, lfs:HFV01_24045, obg:Verru16b_02434, ter:Tery_3412, pmob:HG718_01310, cfus:CYFUS_006199, rpa:RPA0753, aace:A0U92_07850, rpe:RPE_1761, pho:PH0307, sox:TM7x_01890, sox:TM7x_01790, pri:PRIO_0585, ccai:NAS2_1117, sox:TM7x_00485, sox:TM7x_02900, sox:TM7x_03245, sox:TM7x_01845, rhq:IM25_18255, saf:SULAZ_1426, sfc:Spiaf_0746, sox:TM7x_00230, sox:TM7x_00225, sox:TM7x_00765, sox:TM7x_01025, phh:AFB00_01140, sox:TM7x_03425